Organism: Manihot esculenta
Source: MapMan bin assignment (MapMan store resource 540)

Subgroup 1 (6):
- LOC110611141 (uncharacterized LOC110611141)
- LOC110610144 (protein RKD4)
- manes.06g092000
- LOC110599911 (protein RKD1)
- LOC110610526 (protein RKD4)
- LOC110608640 (protein RKD5)

Subgroup 2 (7):
LOC110606584, LOC110609066, LOC110615182, LOC110619857, LOC110626125, LOC110626566, LOC110626753

MapMan bin: RNA biosynthesis > transcriptional regulation > NIN-like  transcription factor superfamily
Identifier: 15.5.6
Parent bin: RNA biosynthesis > transcriptional regulation
Child terms with annotated genes: RNA biosynthesis > transcriptional regulation > NIN-like  transcription factor superfamily > transcription factor (RKD) (6); RNA biosynthesis > transcriptional regulation > NIN-like  transcription factor superfamily > transcription factor (NLP) (7)
